UDP-alpha-D-glucuronate biosynthesis in Kribbella kalugense

Class: Nucleotide-sugar biosynthesis. Proteins placed by automatic annotation (unreviewed entries).

Sub-pathway: UDP-alpha-D-glucuronate from UDP-alpha-D-glucose
Step 1 of 1: UDP-glucose 6-dehydrogenase (EC 1.1.1.22). Genes: EV650_6677 (A0A4R7ZDS4), EV650_2351 (A0A4R7ZZ66)
  UDP-alpha-D-glucose + 2 NAD(+) + H2O = UDP-alpha-D-glucuronate + 2 NADH + 3 H(+) [RHEA:23596]
